Organism: Bradyrhizobium neotropicale. Proteins placed by automatic annotation (unreviewed entries).

Sub-pathway: dimethylallyl diphosphate from (2E)-4-hydroxy-3-methylbutenyl diphosphate
Step 1 of 1: 4-hydroxy-3-methylbut-2-enyl diphosphate reductase (EC 1.17.7.4). Genes: ispH (AXW67_23540, A0A176YTW9), ispH (AXW67_22075, A0A176YV14)
  dimethylallyl diphosphate + 2 oxidized [2Fe-2S]-[ferredoxin] + H2O = (2E)-4-hydroxy-3-methylbut-2-enyl diphosphate + 2 reduced [2Fe-2S]-[ferredoxin] + 2 H(+) [RHEA:24825]
  isopentenyl diphosphate + 2 oxidized [2Fe-2S]-[ferredoxin] + H2O = (2E)-4-hydroxy-3-methylbut-2-enyl diphosphate + 2 reduced [2Fe-2S]-[ferredoxin] + 2 H(+) [RHEA:24488]

Pathway: dimethylallyl diphosphate biosynthesis (isoprenoid biosynthesis) in Bradyrhizobium neotropicale.
